A KEGG organism pathway
Organism: Burkholderia dolosa (Prokaryotes > Bacteria > Betaproteobacteria > Burkholderia)
Projected from a reference pathway through KEGG orthologs, so not all of it need apply to this organism.

Reactions
* trans,trans-Farnesyl diphosphate => Presqualene diphosphate. 2 trans,trans-Farnesyl diphosphate <=> Diphosphate + Presqualene diphosphate (R00702, EC 2.5.1.21). Catalysed by farnesyl-diphosphate farnesyltransferase: AK34_4114.
* Presqualene diphosphate => Squalene. Presqualene diphosphate + NADPH + H+ <=> Diphosphate + Squalene + NADP+ (R02872, EC 2.5.1.21). Catalysed by farnesyl-diphosphate farnesyltransferase: AK34_4114.

This pathway is Steroid biosynthesis - Burkholderia dolosa.
KEGG pathway bdl00100
Class: Metabolism > Lipid metabolism
